Biosynthesis of various antibiotics - Aquiluna sp. KACHI24
KEGG pathway aqk00998
Organism: Aquiluna sp. KACHI24 (Prokaryotes > Bacteria > Actinomycetota > Aquiluna)
Genes are placed on KEGG's reference pathway by orthology. The organism may not use every step.
Only part of this genome's gene assignments is listed here.
Class: Metabolism > Biosynthesis of other secondary metabolites

Reactions:
* Anthraniloyl-CoA => 2-Methylquinolin-4-ol. Anthraniloyl-CoA + 2 Malonyl-CoA <=> 2-Methylquinolin-4-ol + 3 CO2 + 3 CoA (R12049, EC 2.3.1.-). Catalysed by acyl carrier protein: acpP (AKACHI_07160).
